Selenocysteinyl-tRNA(Sec) biosynthesis in Herbihabitans rhizosphaerae

Class: Aminoacyl-tRNA biosynthesis. Proteins placed by automatic annotation (unreviewed entries).

Sub-pathway: L-seryl-tRNA(Sec) from L-serine and tRNA(Sec)
Step 1 of 1: serine--tRNA ligase (EC 6.1.1.11). Genes: serS (EV193_1011063, A0A4Q7L7A5)
  tRNA(Sec) + L-serine + ATP = L-seryl-tRNA(Sec) + AMP + diphosphate + H(+) [RHEA:42580]
  tRNA(Ser) + L-serine + ATP = L-seryl-tRNA(Ser) + AMP + diphosphate + H(+) [RHEA:12292]
